Gluconeogenesis in Peronospora effusa

Class: Carbohydrate biosynthesis. Proteins placed by automatic annotation (unreviewed entries).

Member: triose-phosphate isomerase (EC 5.3.1.1). Genes: DD238_002288 (A0A3M6VJQ2)
  D-glyceraldehyde 3-phosphate = dihydroxyacetone phosphate [RHEA:18585]
Member: phosphoenolpyruvate carboxykinase (ATP) (EC 4.1.1.49). Genes: DD238_006812 (A0A3M6VGM8), DD238_000748 (A0A3M6VMT9)
  oxaloacetate + ATP = phosphoenolpyruvate + ADP + CO2 [RHEA:18617]
Member: pyruvate carboxylase (EC 6.4.1.1). Genes: DD238_006275 (A0A3M6VHE5)
  hydrogencarbonate + pyruvate + ATP = oxaloacetate + ADP + phosphate + H(+) [RHEA:20844]
